EMBL GEMs Lysobacter antibioticus ATCC 29479: Citric Acid Cycle
Organism: Lysobacter antibioticus ATCC 29479
10 reactions and 13 genes.
The model file names no subsystems; reactions are grouped by the subsystem or pathway that their identifiers have in BiGG, VMH, KEGG or MetaCyc, so a group may be only a fragment of its pathway.

1. Oxoglutarate dehydrogenase (dihydrolipoamide S-succinyltransferase) (AKGDb), EC 2.3.1.61
   Coenzyme A + S Succinyldihydrolipoamide → Succinyl-CoA + Dihydrolipoamide  (cytosol)
   Genes: WP_057970971.1

2. Succinyl-CoA synthetase (ADP-forming) (SUCOAS), EC 6.2.1.5
   ATP + Coenzyme A + Succinate ⇌ ADP + Phosphate + Succinyl-CoA  (cytosol)
   Genes: WP_057916963.1 and WP_057971367.1

3. Fumarase (FUM), EC 4.2.1.2
   Fumarate + H2O ⇌ L-Malate  (cytosol)
   Genes: WP_057920018.1 or WP_082638289.1

4. Malate dehydrogenase (MDH), EC 1.1.1.37
   L-Malate + Nicotinamide adenine dinucleotide ⇌ H+ + Nicotinamide adenine dinucleotide - reduced + Oxaloacetate  (cytosol)
   Genes: WP_057918889.1

5. Citrate synthase (CS), EC 2.3.3.3
   Acetyl-CoA + H2O + Oxaloacetate → Citrate + Coenzyme A + H+  (cytosol)
   Genes: WP_081930986.1

6. Aconitase (ACONT), EC 4.2.1.3
   Citrate ⇌ Isocitrate  (cytosol)
   Genes: WP_057971293.1 or WP_057971294.1

7. Aconitase (half-reaction B, Isocitrate hydro-lyase) (ACONTb), EC 4.2.1.3
   Cis-Aconitate + H2O ⇌ Isocitrate  (cytosol)
   Genes: WP_057971293.1 or WP_057971294.1

8. Isocitrate dehydrogenase (NADP) (ICDHyr), EC 1.1.1.42
   Isocitrate + Nicotinamide adenine dinucleotide phosphate ⇌ 2-Oxoglutarate + CO2 + Nicotinamide adenine dinucleotide phosphate - reduced  (cytosol)
   Genes: WP_057919786.1

9. 2-Oxogluterate dehydrogenase (AKGDH), EC 2.3.1.61
   2-Oxoglutarate + Coenzyme A + Nicotinamide adenine dinucleotide → CO2 + Nicotinamide adenine dinucleotide - reduced + Succinyl-CoA  (cytosol)
   Genes: (WP_057917874.1 and WP_057917876.1 and WP_057970971.1) or (WP_057917876.1 and WP_057970971.1 and WP_057971512.1)

10. Aconitase (half-reaction A, Citrate hydro-lyase) (ACONTa), EC 4.2.1.3
   Citrate ⇌ Cis-Aconitate + H2O  (cytosol)
   Genes: WP_057971293.1 or WP_057971294.1